One subsystem of AGORA2 Bifidobacterium breve ACS 071 V Sch8b, a genome-scale metabolic model of Bifidobacterium breve ACS 071 V Sch8b, version 2.01: 13 reactions and 15 genes.

1. 5-Hydroxy-L-Tryptophan Decarboxy-Lyase, EC 4.1.1.28
   5-hydroxy-L-tryptophan + proton -> Carbon dioxide + Serotonin  (cytosol)
   Genes: WP_014483240.1 or HMPREF9228_RS00220

2. 5-Hydroxykynurenamine Decarboxy-Lyase, EC 4.1.1.28
   5-hydroxykynurenine + proton -> 5-Hydroxykynurenamine + Carbon dioxide  (cytosol)
   Genes: HMPREF9228_RS00220 or WP_014483240.1

3. anthranilate synthase, EC 4.1.3.27
   chorismate + L-glutamine -> anthranilate + L-glutamate + proton + Pyruvate  (cytosol)
   Genes: 866777.3.60_2.peg or 866777.3.765_1.peg

4. anthranilate phosphoribosyltransferase, EC 2.4.2.18
   anthranilate + 5-Phospho-alpha-D-ribose 1-diphosphate -> Diphosphate + N-(5-Phospho-D-ribosyl)anthranilate  (cytosol)
   Genes: 866777.3.681_5.peg

5. phosphoribosylanthranilate isomerase, EC 5.3.1.24
   N-(5-Phospho-D-ribosyl)anthranilate <-> 1-(2-Carboxyphenylamino)-1-deoxy-D-ribulose 5-phosphate  (cytosol)
   Genes: 866777.3.1446_6.peg or 866777.3.572_7.peg

6. indole-3-glycerol-phosphate synthase, EC 4.1.1.48
   1-(2-Carboxyphenylamino)-1-deoxy-D-ribulose 5-phosphate + proton -> C-(3-Indolyl)-glycerol 3-phosphate + Carbon dioxide + Water  (cytosol)
   Genes: 866777.3.796_9_11.peg

7. tryptophan synthase (indoleglycerol phosphate), EC 4.2.1.20
   C-(3-Indolyl)-glycerol 3-phosphate + L-serine -> Glyceraldehyde 3-phosphate + Water + L-tryptophan  (cytosol)
   Genes: 866777.3.796_9_11.peg or 866777.3.797_10.peg

8. (1S,2R)-1-C-(indol-3-yl)glycerol 3-phosphate, EC 4.2.1.20
   C-(3-Indolyl)-glycerol 3-phosphate <-> Glyceraldehyde 3-phosphate + Indole  (cytosol)
   Genes: HMPREF9228_RS03905 and HMPREF9228_RS03900

9. tryptophan synthase (indole), EC 4.2.1.122, 4.2.1.20
   Indole + L-serine -> Water + L-tryptophan  (cytosol)
   Genes: HMPREF9228_RS03905 and HMPREF9228_RS03900

10. L-Tryptophan Decarboxy-Lyase, EC 4.1.1.28
   proton + L-tryptophan -> Carbon dioxide + Tryptamine  (cytosol)
   Genes: HMPREF9228_RS00220 or WP_014483240.1

11. anthranilate synthase 2, EC 4.1.3.27
   chorismate + Ammonium -> anthranilate + Water + proton + Pyruvate  (cytosol)
   Genes: HMPREF9228_RS00305 and HMPREF9228_RS03770

12. 5-(2-Formylethyl)-4,6-dihydroxypicolinate: NADP+ Oxidoreductase
   5-(beta-Formylethyl)-4,6-dihydroxypicolinate + Water + Nicotinamide adenine dinucleotide phosphate <-> 5-(beta-Carboxyethyl)-4,6-dihydroxypicolinate + 2 proton + Nicotinamide adenine dinucleotide phosphate - reduced  (cytosol)
   Genes: HMPREF9228_RS00750 or WP_014483315.1

13. 5-(2-Formylethyl)-4,6-dihydroxypicolinate: NAD+ Oxidoreductase
   5-(beta-Formylethyl)-4,6-dihydroxypicolinate + Water + Nicotinamide adenine dinucleotide <-> 5-(beta-Carboxyethyl)-4,6-dihydroxypicolinate + 2 proton + Nicotinamide adenine dinucleotide - reduced  (cytosol)
   Genes: WP_014483315.1 or HMPREF9228_RS00750

Genes: WP_014483240.1, HMPREF9228_RS00220, 866777.3.681_5.peg, 866777.3.60_2.peg, 866777.3.765_1.peg, HMPREF9228_RS00305, HMPREF9228_RS03770, HMPREF9228_RS00750, WP_014483315.1, 866777.3.796_9_11.peg, 866777.3.1446_6.peg, 866777.3.572_7.peg, 866777.3.797_10.peg, HMPREF9228_RS03905, HMPREF9228_RS03900

Subsystem: Tryptophan metabolism